Murein Biosynthesis in Pseudomonas sabulinigri JCM 14963
Subsystem of EMBL GEMs Pseudomonas sabulinigri JCM 14963, a genome-scale metabolic model of Pseudomonas sabulinigri JCM 14963. It holds 12 reactions and 8 genes.
The model file names no subsystems; reactions are grouped by the subsystem or pathway that their identifiers have in BiGG, VMH, KEGG or MetaCyc, so a group may be only a fragment of its pathway.

- H2O + Two linked disacharide pentapeptide and tripeptide murein units (uncrosslinked, middle of chain) => D-Alanine + Two linked disacharide tetrapeptide and tripeptide murein units (uncrosslinked, middle of chain) in the periplasm. Murein D,D-carboxypeptidase (murein5p3p) (periplasm) (EC 3.4.16.4), encoded by WP_092283240.1 or WP_092285203.1.
- H2O + Two linked disacharide tetrapeptide and tripeptide murein units (uncrosslinked, middle of chain) => D-Alanine + Two linked disacharide tripeptide murein units (uncrosslinked, middle of chain) in the periplasm. Murein L,D-carboxypeptidase (murein4p3p) (periplasm) (EC 3.4.17.13), no gene assigned.
- 2 Undecaprenyl-diphospho-N-acetylmuramoyl-(N-acetylglucosamine)-L-ala-D-glu-meso-2,6-diaminopimeloyl-D-ala-D-ala [cytosol] => 2 H+ [cytosol] + 2 Undecaprenyl diphosphate [cytosol] + Two linked disacharide pentapeptide murein units (uncrosslinked, middle of chain) [periplasm]. Murein polymerizing transglycosylase, encoded by WP_092286190.1 or WP_092287759.1 or (WP_092285491.1 and WP_092286190.1) or (WP_092285491.1 and WP_092287759.1).
- Two linked disacharide pentapeptide murein units (uncrosslinked, middle of chain) => D-Alanine + Two disacharide linked murein units, pentapeptide crosslinked tetrapeptide (A2pm->D-ala) (middle of chain) in the periplasm. Murein crosslinking transpeptidase 1A:(A2pm->D-ala) (periplasm), encoded by WP_092285209.1 or WP_092285548.1 or WP_092286190.1 or WP_092287759.1.
- H2O + Two disacharide linked murein units, pentapeptide crosslinked tetrapeptide (A2pm->D-ala) (middle of chain) => D-Alanine + Two disacharide linked murein units, tetrapeptide corsslinked tetrapeptide (A2pm->D-ala) (middle of chain) in the periplasm. Murein D,D-carboxypeptidase (murein5px4p) (periplasm) (EC 3.4.16.4), encoded by WP_092283240.1 or WP_092285203.1.
- Two linked disacharide pentapeptide murein units (uncrosslinked, middle of chain) => D-Alanyl-D-alanine + Two disacharide linked murein units, pentapeptide corsslinked tripeptide (A2pm->A2pm) (middle of chain) in the periplasm. Murein crosslinking transpeptidase 1B:(A2pm->A2pm) (periplasm), encoded by WP_092286190.1 or WP_092287759.1.
- H2O + Two linked disacharide pentapeptide murein units (uncrosslinked, middle of chain) => D-Alanine + Two linked disacharide pentapeptide and tetrapeptide murein units (uncrosslinked, middle of chain) in the periplasm. Murein D,D-carboxypeptidase (murein5p5p) (periplasm) (EC 3.4.16.4), encoded by WP_092283240.1 or WP_092285203.1.
- H2O + Two linked disacharide pentapeptide and tetrapeptide murein units (uncrosslinked, middle of chain) => D-Alanine + Two linked disacharide tetrapeptide murein units (uncrosslinked, middle of chain) in the periplasm. Murein D,D-carboxypeptidase (murein5p4p) (periplasm) (EC 3.4.16.4), encoded by WP_092283240.1 or WP_092285203.1.
- H2O + Two linked disacharide tetrapeptide murein units (uncrosslinked, middle of chain) => D-Alanine + Two linked disacharide tetrapeptide and tripeptide murein units (uncrosslinked, middle of chain) in the periplasm. Murein L,D-carboxypeptidase (murein4p4p) (periplasm) (EC 3.4.17.13), no gene assigned.
- Undecaprenyl-diphospho-N-acetylmuramoyl-(N-acetylglucosamine)-L-ala-D-glu-meso-2,6-diaminopimeloyl-D-ala-D-ala [cytosol] + Two linked disacharide pentapeptide murein units (uncrosslinked, middle of chain) [periplasm] => H+ [cytosol] + Undecaprenyl diphosphate [cytosol] + Three linked disacharide pentapeptide murein units (uncrosslinked, middle of chain) [periplasm]. Murein polymerizing transglycosylase 2 (three linked units), encoded by WP_092286190.1 or WP_092287325.1 or WP_092287759.1 or (WP_092285491.1 and WP_092286190.1) or (WP_092285491.1 and WP_092287759.1).
- Three linked disacharide pentapeptide murein units (uncrosslinked, middle of chain) => 2 D-Alanine + Three disacharide linked murein units (pentapeptide crosslinked tetrapeptide (A2pm->D-ala) tetrapeptide corsslinked tetrapeptide (A2pm->D-ala)) (middle of chain) in the periplasm. Murein crosslinking transpeptidase 1A:(A2pm->D-ala) (periplasm), encoded by WP_092285209.1 or WP_092285548.1 or WP_092286190.1 or WP_092287759.1.
- H2O + Three disacharide linked murein units (pentapeptide crosslinked tetrapeptide (A2pm->D-ala) tetrapeptide corsslinked tetrapeptide (A2pm->D-ala)) (middle of chain) => D-Alanine + Three disacharide linked murein units (tetrapeptide crosslinked tetrapeptide (A2pm->D-ala) & tetrapeptide corsslinked tetrapeptide (A2pm->D-ala)) (middle of chain) in the periplasm. Murein D,D-carboxypeptidase (murein5px4px4p) (periplasm) (EC 3.4.16.4), encoded by WP_092283240.1 or WP_092285203.1.

Genes: WP_092285209.1, WP_092285548.1, WP_092286190.1, WP_092287759.1, WP_092283240.1, WP_092285203.1, WP_092285491.1, WP_092287325.1